CTP biosynthesis via de novo pathway in Liquorilactobacillus satsumensis DSM 16230 = JCM 12392

Class: Pyrimidine metabolism. Proteins placed by automatic annotation (unreviewed entries).

Sub-pathway: UDP from UMP (UMPK route)
Step 1 of 1: UMP kinase (EC 2.7.4.22). Genes: pyrH (FD50_GL000102, A0A0R1V195)
  UMP + ATP = UDP + ADP [RHEA:24400]

Sub-pathway: CTP from UDP
Step 2 of 2: CTP synthase (glutamine hydrolyzing) (EC 6.3.4.2). Genes: pyrG (FD50_GL002293, A0A0R1V4E7)
  UTP + L-glutamine + ATP + H2O = CTP + L-glutamate + ADP + phosphate + 2 H(+) [RHEA:26426]
  L-glutamine + H2O = L-glutamate + NH4(+) [RHEA:15889]
  UTP + NH4(+) + ATP = CTP + ADP + phosphate + 2 H(+) [RHEA:16597]
